# Jcr4S13769.10 targets (part 3 of 3)

Organism: Jatropha curcas
Source: PlantRegMap
Method: promoter scan with the factor's binding motif, no further support

Genes with the motif in their promoter, continued:
Jcr4S03105.10, Jcr4U33421.10, Jcr4S24722.10, Jcr4S06062.20, Jcr4S04554.40, Jcr4S19697.30, Jcr4S07702.20, Jcr4S18361.10, Jcr4S16934.20, Jcr4S10176.20, Jcr4S19332.10, Jcr4S00025.190, Jcr4U31066.20, Jcr4S11461.20, Jcr4S00328.100, Jcr4S06921.30, Jcr4S27935.10, Jcr4S00003.250, Jcr4S05587.20, Jcr4S05824.20, Jcr4S08322.20, Jcr4S04150.40, Jcr4S02922.30, Jcr4S00047.50, Jcr4S03406.40,
Jcr4S26061.10, Jcr4S26163.20, Jcr4S01954.40, Jcr4U29884.10, Jcr4S02566.30, Jcr4S00007.250, Jcr4S11109.10, Jcr4S03304.40, Jcr4S00563.90, Jcr4S26765.10, Jcr4S03681.40, Jcr4S16522.20, Jcr4U32593.10, Jcr4S01164.20, Jcr4S00619.120, Jcr4S13883.20, Jcr4S07981.20, Jcr4S16298.10, Jcr4S06497.10, Jcr4S19175.10, Jcr4S24810.20, Jcr4S13922.10, Jcr4S10985.10, Jcr4S17355.10, Jcr4S03233.40,
Jcr4S00622.50, Jcr4S00672.50, Jcr4S00300.30, Jcr4S17580.10, Jcr4S27012.10, Jcr4U29573.10, Jcr4S11458.10, Jcr4S05105.10, Jcr4U34512.10, Jcr4S00788.90, Jcr4S11332.10, Jcr4S16268.10, Jcr4S00032.50, Jcr4U34382.10, Jcr4S00126.60, Jcr4S11886.30, Jcr4S10919.10, Jcr4S02596.30, Jcr4S01563.50, Jcr4S00724.110, Jcr4S02382.30, Jcr4S20311.10, Jcr4S02321.50, Jcr4S22249.10, Jcr4S21269.20,
Jcr4S05162.10, Jcr4S10156.10, Jcr4S13170.40, Jcr4S00040.10, Jcr4U33168.10, Jcr4S09873.20, Jcr4S08523.10, Jcr4S26568.20, Jcr4S04281.70, Jcr4S03406.60, Jcr4S26716.20, Jcr4U34375.10, Jcr4S13112.10, Jcr4S07122.10, Jcr4U36630.10, Jcr4S01627.60, Jcr4S00327.50, Jcr4S01416.130, Jcr4U38189.10, Jcr4S15526.10, Jcr4S27409.10, Jcr4S27627.10, Jcr4U32623.10, Jcr4S16863.30, Jcr4S05435.10,
Jcr4S06240.10, Jcr4S08031.50, Jcr4S13811.20, Jcr4S00070.30, Jcr4S05792.10, Jcr4S07124.20, Jcr4S09873.30, Jcr4S01234.40, Jcr4S07681.10, Jcr4S01204.30, Jcr4S00158.170, Jcr4S00032.20, Jcr4S26937.20, Jcr4S01000.40, Jcr4U32659.10, Jcr4S18452.10, Jcr4S05718.30, Jcr4S09391.10, Jcr4S25931.20, Jcr4S01616.50, Jcr4S28469.10, Jcr4S12847.10, Jcr4S00020.10, Jcr4S00126.30, Jcr4U34607.10,
Jcr4S07191.10, Jcr4S06524.20, Jcr4S01954.20, Jcr4S16412.10, Jcr4S04149.70, Jcr4S00040.80, Jcr4S21177.10, Jcr4S07739.10, Jcr4S09922.30, Jcr4S03753.10, Jcr4S26405.10, Jcr4S12182.10, Jcr4S19791.20, Jcr4S01394.40, Jcr4S00190.60, Jcr4S20343.10, Jcr4S00021.140, Jcr4S07701.30, Jcr4S08123.10, Jcr4S19792.20, Jcr4U30876.10, Jcr4S00720.20, Jcr4S00189.40, Jcr4U32478.10, Jcr4S27862.30,
Jcr4S05700.20, Jcr4S10255.20, Jcr4S01752.120, Jcr4S00074.140, Jcr4U31082.30, Jcr4S01310.50, Jcr4S03525.10, Jcr4S00907.30, Jcr4U34372.10, Jcr4S02350.30, Jcr4S02779.30, Jcr4S00489.100, Jcr4S07938.10, Jcr4S11239.20, Jcr4U33047.20, Jcr4S00050.70, Jcr4S20682.10, Jcr4S09752.10, Jcr4S20032.40, Jcr4S00805.10, Jcr4S01774.70, Jcr4S08805.20, Jcr4U29249.10, Jcr4S18378.20, Jcr4S02159.40,
Jcr4S26768.10, Jcr4S09315.30, Jcr4S00603.90, Jcr4S06450.20, Jcr4S20536.40, Jcr4S03283.30, Jcr4S02247.20, Jcr4S01376.40, Jcr4U29214.10, Jcr4U38769.10, Jcr4S12539.30, Jcr4S02920.20, Jcr4S06147.10, Jcr4S06623.30, Jcr4S00306.30, Jcr4S24415.10, Jcr4S00126.150, Jcr4U30948.10, Jcr4S02482.20, Jcr4S26786.30, Jcr4S01823.40, Jcr4S16375.10, Jcr4S25797.10, Jcr4S01835.10, Jcr4S04804.20,
Jcr4S01777.10, Jcr4S27235.20, Jcr4S00108.60, Jcr4S28555.10, Jcr4S00269.50, Jcr4S26865.20, Jcr4S00664.60, Jcr4S09460.10, Jcr4S00816.100, Jcr4S08060.10, Jcr4S03304.20, Jcr4S13128.20, Jcr4S27709.10, Jcr4S26922.20, Jcr4S13767.50, Jcr4S00164.10, Jcr4S14810.10, Jcr4S05318.40, Jcr4S01664.70, Jcr4S23079.20, Jcr4S23148.10, Jcr4S20028.20, Jcr4S16439.20, Jcr4S21558.10, Jcr4S05587.10,
Jcr4S05283.40, Jcr4S09162.10, Jcr4S12260.10, Jcr4S11844.20, Jcr4S00030.190, Jcr4S27223.10, Jcr4S11457.10, Jcr4S11196.20, Jcr4S00910.40, Jcr4S03522.20, Jcr4S00051.140, Jcr4S01027.10, Jcr4S12974.20, Jcr4S17693.10, Jcr4S00192.90, Jcr4S00205.40, Jcr4U34649.10, Jcr4S05932.30, Jcr4S03009.20, Jcr4S03958.10, Jcr4S20312.40, Jcr4S05024.30, Jcr4U28937.10, Jcr4S05465.10, Jcr4S16797.10,
Jcr4S01654.40, Jcr4S05528.20, Jcr4S12990.10, Jcr4S09369.20, Jcr4S03851.40, Jcr4S09689.40, Jcr4S20794.20, Jcr4S08435.20, Jcr4S16522.10, Jcr4U29132.20, Jcr4S12563.10, Jcr4S01269.40, Jcr4S14938.10, Jcr4S27876.30, Jcr4S13739.20, Jcr4S12596.10, Jcr4S11055.60, Jcr4S06208.30, Jcr4S12359.10, Jcr4U33332.10, Jcr4S27533.10, Jcr4S04967.10, Jcr4S20928.10, Jcr4S00457.10, Jcr4S07241.10,
Jcr4S02360.50, Jcr4S20289.30, Jcr4S10618.10, Jcr4S05441.10, Jcr4S07025.10, Jcr4U32843.10, Jcr4S01269.70, Jcr4S16026.20, Jcr4S21263.10, Jcr4S06713.10, Jcr4S06131.10, Jcr4S16055.10, Jcr4S00903.10, Jcr4S00458.180, Jcr4S00447.20, Jcr4U31240.20, Jcr4S00092.20, Jcr4S01203.20, Jcr4S08175.20, Jcr4S00218.120, Jcr4S02405.50, Jcr4S00488.40, Jcr4S00005.180, Jcr4S09308.20, Jcr4S08870.20,
Jcr4S00182.100, Jcr4S16358.10, Jcr4S07793.10, Jcr4U34970.10, Jcr4S13140.10, Jcr4S12966.20, Jcr4S24529.10, Jcr4S09390.20, Jcr4S02951.30, Jcr4S22524.10, Jcr4S00100.140, Jcr4S00409.140, Jcr4U35513.10, Jcr4S01070.40, Jcr4S13934.10, Jcr4S06417.10, Jcr4S15179.10, Jcr4S02275.20, Jcr4U35136.10, Jcr4U31424.10, Jcr4S03475.10, Jcr4S13905.40, Jcr4S01164.30, Jcr4S00418.80, Jcr4S08406.10,
Jcr4S00435.20, Jcr4S00003.230, Jcr4U34994.10, Jcr4U35696.10, Jcr4S22963.20, Jcr4S00036.180, Jcr4S06099.10, Jcr4S24519.10, Jcr4U29665.10, Jcr4S24365.10, Jcr4S00582.120, Jcr4S04649.10, Jcr4S10998.10, Jcr4S02396.20, Jcr4S07572.20, Jcr4U29295.10, Jcr4S00466.120, Jcr4S05583.10, Jcr4S13487.10, Jcr4U30573.10, Jcr4S04488.10, Jcr4S07011.30, Jcr4S03892.10, Jcr4U30994.20, Jcr4U30817.10,
Jcr4U31199.20, Jcr4S00051.100, Jcr4S01572.10, Jcr4S00067.180, Jcr4S02397.10, Jcr4S02801.20, Jcr4S24546.20, Jcr4S02083.30, Jcr4U29883.20, Jcr4S09370.30, Jcr4S05645.40, Jcr4S13077.20, Jcr4S00273.120, Jcr4S21576.30, Jcr4S04166.30, Jcr4S02470.20, Jcr4S00033.50, Jcr4S13851.30, Jcr4S15930.10, Jcr4S06478.20, Jcr4S15799.10, Jcr4S00593.140, Jcr4S02558.70, Jcr4U29780.10, Jcr4S04389.60,
Jcr4S00877.10, Jcr4S16879.10, Jcr4S06784.10, Jcr4S08174.20, Jcr4S01291.40, Jcr4S02649.20, Jcr4S09715.30, Jcr4U29086.10, Jcr4S00661.40, Jcr4S00788.110, Jcr4S06721.10, Jcr4S21344.50, Jcr4S05657.30, Jcr4S28314.20, Jcr4S24514.10, Jcr4S06315.40, Jcr4S21168.30, Jcr4S25758.10, Jcr4S00818.120, Jcr4U34362.10, Jcr4S07277.20, Jcr4S01921.30, Jcr4S04946.20, Jcr4S10703.10, Jcr4S08835.10,
Jcr4S00491.70, Jcr4S00602.60, Jcr4S00496.50, Jcr4S20200.20, Jcr4S11126.10, Jcr4S21398.10, Jcr4S02000.30, Jcr4S01258.40, Jcr4S13179.20, Jcr4S26159.10, Jcr4S00197.130, Jcr4S06525.30, Jcr4S00460.30, Jcr4S17524.10, Jcr4S09423.10, Jcr4S01475.50, Jcr4S22575.10, Jcr4S06979.20, Jcr4S05415.20, Jcr4S02900.30, Jcr4S02558.40, Jcr4S00401.50, Jcr4U30335.10, Jcr4S04481.20, Jcr4S05522.30,
Jcr4S06256.40, Jcr4S06137.10, Jcr4S10276.10, Jcr4S03063.20, Jcr4S00913.60, Jcr4S00788.60, Jcr4S24886.20, Jcr4S00198.30, Jcr4S01502.20, Jcr4S02464.60, Jcr4S08203.20, Jcr4S14477.10, Jcr4S11172.10, Jcr4S26819.30, Jcr4S00177.140, Jcr4S15637.20, Jcr4S00141.150, Jcr4S16256.20, Jcr4S02009.30, Jcr4S09791.40, Jcr4S11019.10, Jcr4S21290.20, Jcr4S03886.20, Jcr4S02222.30, Jcr4S04285.30,
Jcr4S01766.50, Jcr4S04099.20, Jcr4S12554.20, Jcr4S00101.90, Jcr4S00733.20, Jcr4S00300.40, Jcr4S04662.10, Jcr4S13827.10, Jcr4S00233.70, Jcr4S00346.70, Jcr4S20015.30, Jcr4S06378.10, Jcr4S00585.60, Jcr4S21575.20, Jcr4S20746.10, Jcr4S06771.10, Jcr4S22448.10, Jcr4S07263.20, Jcr4S19161.10, Jcr4S01288.40, Jcr4S00288.90, Jcr4S05714.20, Jcr4S15149.10, Jcr4S01619.30, Jcr4S00665.140,
Jcr4S26164.30, Jcr4S13352.30, Jcr4S12532.10, Jcr4U33767.10, Jcr4S00679.30, Jcr4S05906.20, Jcr4S20298.10, Jcr4S00628.110, Jcr4S04215.40, Jcr4S13113.30, Jcr4S05413.10, Jcr4S17027.10, Jcr4S18860.10, Jcr4S04079.60, Jcr4U29883.40, Jcr4S00066.50, Jcr4S01653.20, Jcr4S16579.20, Jcr4S00247.120, Jcr4U36161.10, Jcr4S04981.10, Jcr4S00030.40, Jcr4S03762.50, Jcr4U32128.20, Jcr4S00183.10,
Jcr4S01445.50, Jcr4S19945.20, Jcr4S21215.10, Jcr4S08963.20, Jcr4S16878.20, Jcr4S05776.10, Jcr4S12936.20, Jcr4S05552.20, Jcr4S01646.20, Jcr4U34631.10, Jcr4S20916.30, Jcr4U29349.10, Jcr4S01671.40, Jcr4S00112.220, Jcr4S00481.70, Jcr4S09579.10, Jcr4S04323.20, Jcr4S01813.50, Jcr4S05647.30, Jcr4S05309.10, Jcr4S04770.20, Jcr4S09086.20, Jcr4S08636.10, Jcr4S01668.20, Jcr4S20775.10,
Jcr4S09456.10, Jcr4S21911.10, Jcr4S00096.230, Jcr4S04826.20, Jcr4S28320.10, Jcr4S09267.10, Jcr4S03944.30, Jcr4S11091.40, Jcr4S03204.40, Jcr4U33659.10, Jcr4S13079.10, Jcr4S16908.20, Jcr4S03780.30, Jcr4S14582.10, Jcr4S16566.20, Jcr4S02777.20, Jcr4S02107.30, Jcr4S01004.50, Jcr4S01180.70, Jcr4S27235.10, Jcr4S02145.20, Jcr4S06577.10, Jcr4S01215.30, Jcr4S00146.20, Jcr4S15498.10,
Jcr4S20167.20, Jcr4S04872.30, Jcr4S14310.20, Jcr4U28797.10, Jcr4S00143.30, Jcr4S16111.10, Jcr4U28901.30, Jcr4U34567.10, Jcr4S20263.30, Jcr4U31896.10, Jcr4S13532.30, Jcr4S04504.20, Jcr4S12057.20, Jcr4S01646.30, Jcr4S15447.10, Jcr4S16630.20, Jcr4S12208.30, Jcr4S00691.20, Jcr4S26925.20, Jcr4S10428.20, Jcr4S02955.20, Jcr4S02189.40, Jcr4S02923.20, Jcr4S02805.30, Jcr4S04382.10,
Jcr4S01666.120, Jcr4S00217.30, Jcr4S00665.100, Jcr4S16702.40, Jcr4S09652.20, Jcr4S23518.10, Jcr4S12077.10, Jcr4S27172.20, Jcr4S07221.30, Jcr4S07974.30, Jcr4S12834.30, Jcr4S01709.10, Jcr4S06444.10, Jcr4U29208.10, Jcr4S00533.10, Jcr4S02653.10, Jcr4S00008.90, Jcr4U33333.10, Jcr4S09266.10, Jcr4S07530.20, Jcr4S12396.20, Jcr4S24228.10, Jcr4S13063.50, Jcr4U29275.10, Jcr4S04450.10,
Jcr4S28163.10, Jcr4S14324.20, Jcr4S07478.20, Jcr4S01497.30, Jcr4S01816.40, Jcr4S08307.10, Jcr4S22172.10, Jcr4U29395.10, Jcr4S08284.10, Jcr4S03882.20, Jcr4U34374.10, Jcr4S04259.10, Jcr4S28280.10, Jcr4S11509.30, Jcr4S00539.150, Jcr4S03458.30, Jcr4S04625.10, Jcr4S04385.10, Jcr4S03939.10, Jcr4S06127.20, Jcr4S27548.10, Jcr4U28853.30, Jcr4S07636.20, Jcr4S02748.30, Jcr4S04864.20,
Jcr4S10683.20, Jcr4S03231.60, Jcr4S02654.10, Jcr4S01361.50, Jcr4S24174.10, Jcr4U38077.10, Jcr4S01843.30, Jcr4U34740.10, Jcr4S21358.30, Jcr4S05803.20, Jcr4U39001.10, Jcr4S11366.10, Jcr4S16574.10, Jcr4S25998.10, Jcr4S00055.90, Jcr4S09856.10, Jcr4S04286.10, Jcr4S14702.10, Jcr4S26984.20, Jcr4S26918.10, Jcr4S05662.40, Jcr4S28087.10, Jcr4S10768.10, Jcr4S00008.440, Jcr4S00003.280,
Jcr4S16615.50, Jcr4S01167.30, Jcr4U33657.10, Jcr4S05522.20, Jcr4S15880.20, Jcr4S04419.20, Jcr4U34411.10, Jcr4S11204.10, Jcr4S24198.10, Jcr4S14479.10, Jcr4S03444.10, Jcr4S10488.10, Jcr4S09668.40, Jcr4S00775.20, Jcr4S14043.10, Jcr4U30500.10, Jcr4S02923.30, Jcr4S00803.80, Jcr4S13609.10, Jcr4S00110.90, Jcr4S00002.340, Jcr4S11167.20, Jcr4U30668.10, Jcr4S04592.10, Jcr4U34707.10,
Jcr4S00148.20, Jcr4S01652.30, Jcr4S21358.40, Jcr4S16969.20, Jcr4U31678.10, Jcr4S01431.20, Jcr4S17590.10, Jcr4S01764.50, Jcr4S13125.10, Jcr4S12648.10, Jcr4S13146.20, Jcr4S06972.30, Jcr4S07022.10, Jcr4S09658.30, Jcr4S03385.20, Jcr4U36120.10, Jcr4S14993.10, Jcr4S00686.80, Jcr4S01147.20, Jcr4S00360.90, Jcr4S13767.20, Jcr4S07265.20, Jcr4S16001.20, Jcr4S00200.90, Jcr4S01095.30,
Jcr4S06826.40, Jcr4S02734.60, Jcr4S04097.10, Jcr4S02623.40, Jcr4S09342.20, Jcr4S00367.50, Jcr4S10916.10, Jcr4S01862.70, Jcr4S03292.40, Jcr4S02119.10, Jcr4U31180.20, Jcr4S00066.80, Jcr4U31355.20, Jcr4S15610.20, Jcr4S00031.100, Jcr4S02566.10, Jcr4S16519.10, Jcr4S02395.40, Jcr4S21388.20, Jcr4S25476.40, Jcr4S04097.40, Jcr4U33213.10, Jcr4S21550.20, Jcr4S03406.70, Jcr4S16082.50,
Jcr4S02387.20, Jcr4S13448.10, Jcr4S04561.10, Jcr4S00149.50, Jcr4S27271.10, Jcr4S06797.10, Jcr4S00539.50, Jcr4S28018.10, Jcr4S08309.10, Jcr4U29244.10, Jcr4S07883.20, Jcr4S05377.20, Jcr4S09210.50, Jcr4S23191.10, Jcr4S00038.140, Jcr4S00947.10, Jcr4S00249.140, Jcr4S03418.40, Jcr4S28231.10, Jcr4S05705.10, Jcr4S19492.20, Jcr4S02542.30, Jcr4U30610.10, Jcr4S06088.20, Jcr4S27058.10,
Jcr4U32151.10, Jcr4U29370.10, Jcr4S01359.20, Jcr4U32333.10, Jcr4S00094.110, Jcr4S01319.20, Jcr4S02995.30, Jcr4S05316.30, Jcr4S01354.70, Jcr4U33498.10, Jcr4S02999.20, Jcr4S16088.10, Jcr4S00206.40, Jcr4S13065.20, Jcr4S07151.40, Jcr4S01236.50, Jcr4S11265.40, Jcr4S02790.10, Jcr4S00186.30, Jcr4S27276.10, Jcr4S00514.40, Jcr4S13619.20, Jcr4U34300.10, Jcr4S00216.10, Jcr4S01503.30,
Jcr4S27099.30, Jcr4S01880.30, Jcr4S25684.10, Jcr4S16908.10, Jcr4S16032.10, Jcr4S13891.10, Jcr4S13202.10, Jcr4S09874.20, Jcr4S02252.30, Jcr4S01994.50, Jcr4U30978.10, Jcr4U29517.10, Jcr4S27566.10, Jcr4S08249.20, Jcr4S05431.10, Jcr4S20870.10, Jcr4S00957.20, Jcr4S04004.10, Jcr4S24699.10, Jcr4S23876.10, Jcr4S12905.10, Jcr4S01852.20, Jcr4S01179.70, Jcr4U34309.10, Jcr4S07397.10,
Jcr4S16297.10, Jcr4S17021.10, Jcr4S09397.10, Jcr4S04882.20, Jcr4U28922.50, Jcr4S28079.20, Jcr4S00090.40, Jcr4S06098.20, Jcr4S00686.60, Jcr4S04635.70, Jcr4S26469.20, Jcr4S01682.50, Jcr4S00739.30, Jcr4S08544.10, Jcr4S24804.10, Jcr4S03775.10, Jcr4S00928.30, Jcr4S03254.20, Jcr4S00872.40, Jcr4S04776.10, Jcr4S05238.50, Jcr4S01814.20, Jcr4U28760.10, Jcr4S03051.40, Jcr4S20075.10,
Jcr4S09833.10, Jcr4S05633.10, Jcr4U33302.10, Jcr4U34524.10, Jcr4S01181.50, Jcr4S19185.20, Jcr4S12859.20, Jcr4S11583.20, Jcr4S26407.30, Jcr4S08558.10, Jcr4S03585.50, Jcr4S02887.10, Jcr4S02617.10, Jcr4S09388.10, Jcr4S27996.10, Jcr4U29105.10, Jcr4S21377.10, Jcr4S03060.30, Jcr4S01894.30, Jcr4S00059.100, Jcr4S02113.30, Jcr4S04006.20, Jcr4S13849.10, Jcr4S03107.10, Jcr4U33343.10,
Jcr4S01635.20, Jcr4U30174.10, Jcr4S08365.30, Jcr4S16408.10, Jcr4S04890.10, Jcr4S03493.30, Jcr4S10209.10, Jcr4S03557.50, Jcr4S06205.10, Jcr4S03444.20, Jcr4S06332.10, Jcr4S13783.20, Jcr4S16687.20, Jcr4S15678.10, Jcr4S04053.20, Jcr4S08790.10, Jcr4S02954.10, Jcr4S02612.10, Jcr4S16826.20, Jcr4S02701.20, Jcr4S00672.20, Jcr4S09826.10, Jcr4S21260.40, Jcr4U28886.10, Jcr4S04005.10,
Jcr4S02510.20, Jcr4S28289.10, Jcr4U31215.10, Jcr4S10537.10, Jcr4S00822.50, Jcr4S04919.10, Jcr4S10846.20, Jcr4S06344.20, Jcr4S00021.40, Jcr4S21556.30, Jcr4S00034.110, Jcr4S26116.20, Jcr4S09689.30, Jcr4S10580.10, Jcr4S00649.110, Jcr4S00537.60, Jcr4S00447.10, Jcr4S00898.70, Jcr4S02940.20, Jcr4S09303.10, Jcr4S09848.10, Jcr4S00328.30, Jcr4S01269.80, Jcr4S09551.10, Jcr4S16807.20,
Jcr4S09212.10, Jcr4S13367.10, Jcr4S01800.10, Jcr4S25398.10, Jcr4U29909.10, Jcr4S05528.30, Jcr4S07315.20, Jcr4S07213.40, Jcr4S01133.20, Jcr4S26003.20, Jcr4S02133.20, Jcr4S07154.30, Jcr4S06554.20, Jcr4S18076.10, Jcr4S01977.20, Jcr4S19996.20, Jcr4S21344.40, Jcr4S04380.50, Jcr4S05937.50, Jcr4S12376.10, Jcr4S03342.80, Jcr4S13005.10, Jcr4S04797.10, Jcr4S11248.10, Jcr4S01808.30,
Jcr4S00378.90, Jcr4S00170.200, Jcr4S00175.40, Jcr4S16792.10, Jcr4S04950.10, Jcr4S26810.30, Jcr4S01532.10, Jcr4S28527.10, Jcr4S05522.50, Jcr4U30897.10, Jcr4S04457.20, Jcr4S16897.20, Jcr4S28536.30, Jcr4U28903.10, Jcr4S01977.10, Jcr4S03701.20, Jcr4S12852.10, Jcr4S02603.40, Jcr4S02571.30, Jcr4S00156.60, Jcr4S04362.50, Jcr4S00574.60, Jcr4S00028.190, Jcr4S01810.30, Jcr4S18086.10,
Jcr4S00215.40, Jcr4S07155.40, Jcr4S21053.30, Jcr4S06237.20, Jcr4S11634.20, Jcr4S21298.10, Jcr4S00781.70, Jcr4S01456.10, Jcr4S01503.80, Jcr4S09713.20, Jcr4S09589.20, Jcr4S08099.10, Jcr4S00147.50, Jcr4S00117.190, Jcr4U30318.10, Jcr4S11225.10, Jcr4S09694.10, Jcr4S13149.20, Jcr4S13643.30, Jcr4S25603.10, Jcr4S22927.10, Jcr4S00375.60, Jcr4S13360.30, Jcr4S00220.50, Jcr4S00591.100,
Jcr4S05139.20, Jcr4U34809.10, Jcr4U33859.10, Jcr4S03491.20, Jcr4S02741.50, Jcr4S01639.10, Jcr4S18039.10, Jcr4S02954.20, Jcr4S04617.30, Jcr4S07974.20, Jcr4S14623.20, Jcr4S16059.20, Jcr4S11445.10, Jcr4S09486.20, Jcr4S03193.40, Jcr4S27365.20, Jcr4S02346.30, Jcr4S00005.310, Jcr4S15547.10, Jcr4U29273.10, Jcr4S02269.10, Jcr4S02595.10, Jcr4S00712.100, Jcr4S26704.60, Jcr4S01884.110,
Jcr4S07057.10, Jcr4S16414.20, Jcr4U31571.10, Jcr4S00982.130, Jcr4S03147.20, Jcr4S04954.40, Jcr4S00098.160, Jcr4S09490.50, Jcr4U29439.10, Jcr4S09717.30, Jcr4S07979.10, Jcr4U32243.10, Jcr4S02106.90, Jcr4S00129.60, Jcr4S01958.20, Jcr4S09420.10, Jcr4S04194.20, Jcr4S25003.10, Jcr4S03180.20, Jcr4S03597.10, Jcr4S04473.40, Jcr4S11507.30, Jcr4S05466.40, Jcr4S05714.10, Jcr4S23844.10,
Jcr4S00960.50, Jcr4S14188.10, Jcr4S12125.10, Jcr4S13172.50, Jcr4S03391.70, Jcr4S03959.50, Jcr4S05166.20, Jcr4S09397.40, Jcr4S00843.100, Jcr4S09442.40, Jcr4S01853.40, Jcr4S12506.10, Jcr4S04041.40, Jcr4S06975.40, Jcr4S05417.30, Jcr4S11580.30, Jcr4S07023.30, Jcr4S02092.50, Jcr4S20167.30, Jcr4S00944.10, Jcr4S20969.20, Jcr4S20049.20, Jcr4S03179.40, Jcr4S02534.20, Jcr4S01820.10,
Jcr4S01583.20, Jcr4S26844.10, Jcr4S00385.110, Jcr4S04079.50, Jcr4U29419.20, Jcr4S00082.40, Jcr4S02014.10, Jcr4S04997.10, Jcr4S09123.10, Jcr4S00677.20, Jcr4S05372.20, Jcr4S17047.20, Jcr4S24833.10, Jcr4S03289.60, Jcr4S07831.10, Jcr4S01150.20, Jcr4S00323.40, Jcr4S20357.30, Jcr4S03088.10, Jcr4U31229.20, Jcr4S02558.80, Jcr4S18020.10, Jcr4S01709.30, Jcr4U29620.20, Jcr4S26396.10,
Jcr4S00779.10, Jcr4S25809.10, Jcr4S00502.100, Jcr4S05851.10, Jcr4S11405.20, Jcr4S03317.10, Jcr4S20015.20, Jcr4S00106.120, Jcr4U30393.10, Jcr4S06592.40, Jcr4S11097.10, Jcr4S00610.140, Jcr4S00306.100, Jcr4S00599.80, Jcr4S04255.50, Jcr4S07883.10, Jcr4S07682.50, Jcr4S13079.20, Jcr4S02674.60, Jcr4S09219.10, Jcr4S09615.20, Jcr4S27324.10, Jcr4S00720.60, Jcr4S13037.10, Jcr4U29532.10,
Jcr4S07191.40, Jcr4S09705.30, Jcr4S20932.20, Jcr4S03116.10, Jcr4S00167.130, Jcr4S16243.20, Jcr4S01003.80, Jcr4S09705.40, Jcr4S00548.10, Jcr4S27341.10, Jcr4U31363.10, Jcr4S01650.110, Jcr4S09377.20, Jcr4U29181.10, Jcr4S12667.20, Jcr4S05281.20, Jcr4S00706.50, Jcr4S03320.10, Jcr4S01115.20, Jcr4S05779.10, Jcr4S01905.40, Jcr4U33128.20, Jcr4S05622.30, Jcr4S28162.10, Jcr4S23525.10,
Jcr4S21098.10, Jcr4S02650.60, Jcr4S07687.10, Jcr4U31493.10, Jcr4S13172.10, Jcr4S00851.50, Jcr4S09864.40, Jcr4S05030.20, Jcr4S21302.30, Jcr4U34579.10, Jcr4S04187.30, Jcr4S02734.70, Jcr4S00213.70, Jcr4S00635.30, Jcr4S00019.50, Jcr4S11038.30, Jcr4S16898.20, Jcr4U36629.10, Jcr4S10442.10, Jcr4S24556.10, Jcr4U32455.10, Jcr4S05595.10, Jcr4S16863.20, Jcr4S16812.10, Jcr4S11442.10,
Jcr4S02843.60, Jcr4S14520.20, Jcr4S08355.40, Jcr4S03294.10, Jcr4S00489.40, Jcr4S02312.80, Jcr4S16887.20, Jcr4U29916.20, Jcr4S20747.10, Jcr4S01096.70, Jcr4S07164.10, Jcr4S05754.20, Jcr4S04311.20, Jcr4S09960.20, Jcr4S27827.10, Jcr4S20224.10, Jcr4S00510.80, Jcr4S00802.10, Jcr4S03875.10, Jcr4S01306.30, Jcr4S11136.20, Jcr4U31633.10, Jcr4S00353.40, Jcr4S07331.50, Jcr4S09558.20,
Jcr4S00432.50, Jcr4S18134.10, Jcr4U34601.10, Jcr4S08123.30, Jcr4S04650.10, Jcr4S26767.10, Jcr4S05789.30, Jcr4S02089.30, Jcr4U34133.10, Jcr4S03704.20, Jcr4S20271.10, Jcr4S00060.100, Jcr4S04866.10, Jcr4S05866.20, Jcr4S28424.10, Jcr4S03133.10, Jcr4S25644.20, Jcr4S06379.20, Jcr4U30270.10, Jcr4S02327.40, Jcr4S22362.10, Jcr4S00238.110, Jcr4S10314.20, Jcr4U36972.10, Jcr4S27571.20,
Jcr4S20475.10, Jcr4S14000.10, Jcr4S01290.20, Jcr4U34311.10, Jcr4U31597.10, Jcr4S12254.20, Jcr4S25416.20, Jcr4S00367.80, Jcr4S28119.20, Jcr4S13171.20, Jcr4S23759.10, Jcr4S03878.20, Jcr4S00122.190, Jcr4S00428.50, Jcr4S00445.10, Jcr4S10024.10, Jcr4S04316.10, Jcr4S11184.30, Jcr4S27460.10, Jcr4S16601.40, Jcr4U28903.20, Jcr4S16113.20, Jcr4U29399.10, Jcr4S06221.20, Jcr4S00126.90,
Jcr4S22400.10, Jcr4U29105.30, Jcr4S02480.20, Jcr4U28848.10, Jcr4S09442.60, Jcr4S19954.10, Jcr4S09685.20, Jcr4S27083.10, Jcr4U29901.10, Jcr4S13316.10, Jcr4S08454.30, Jcr4S16813.20, Jcr4S03092.20, Jcr4S12232.10, Jcr4S01536.70, Jcr4S01279.110, Jcr4S18633.10, Jcr4S02750.50, Jcr4S21137.10, Jcr4S27146.20, Jcr4S13806.40, Jcr4S11456.10, Jcr4S16692.10, Jcr4S00752.20, Jcr4S27940.10,
Jcr4S09473.20, Jcr4S04660.30, Jcr4S05926.10, Jcr4S01696.10, Jcr4S02858.10, Jcr4U32642.10, Jcr4S04530.10, Jcr4S15102.10, Jcr4S04633.20, Jcr4S00618.40, Jcr4S17847.10, Jcr4S13778.30, Jcr4S14679.10, Jcr4S02566.20, Jcr4S20632.10, Jcr4S27815.10, Jcr4S09549.10, Jcr4S00006.30, Jcr4S09457.20, Jcr4S15569.10, Jcr4S00154.90, Jcr4S09905.20, Jcr4S13811.30, Jcr4S11494.10, Jcr4S03701.30,
Jcr4S00715.60, Jcr4S17014.20, Jcr4S06922.20, Jcr4S15973.20, Jcr4S20098.30, Jcr4S08273.20, Jcr4S00562.20, Jcr4S03126.10, Jcr4S00628.100, Jcr4S00285.10, Jcr4S03847.60, Jcr4S00823.20, Jcr4U38630.10, Jcr4S03824.50, Jcr4U30147.10, Jcr4S06568.10, Jcr4S02719.30, Jcr4U29829.10, Jcr4S06127.40, Jcr4U35437.10, Jcr4S00474.30, Jcr4S13025.10, Jcr4S15819.20, Jcr4S06751.30, Jcr4S00297.10,
Jcr4S20400.20, Jcr4S06545.20, Jcr4S02053.20, Jcr4S00907.20, Jcr4S26892.20, Jcr4S18961.30, Jcr4S06148.40, Jcr4S00225.90, Jcr4S08028.30, Jcr4S03864.30, Jcr4S09348.20, Jcr4S05103.20, Jcr4S10132.30, Jcr4S02250.20, Jcr4S01119.30, Jcr4S06258.60, Jcr4S00432.40, Jcr4S24580.10, Jcr4S02308.70, Jcr4S01551.20, Jcr4S04275.10, Jcr4S05442.20, Jcr4S07999.20, Jcr4S08373.10, Jcr4S13893.10,
Jcr4S24937.30, Jcr4S00776.20, Jcr4S16974.20, Jcr4S00573.40, Jcr4S28378.10, Jcr4S10025.10, Jcr4S03905.10, Jcr4S00005.110, Jcr4S03226.10, Jcr4S07946.10, Jcr4S28157.10, Jcr4S00880.110, Jcr4S01023.60, Jcr4S00215.60, Jcr4S09145.20, Jcr4S00198.70, Jcr4S07442.20, Jcr4S02887.20, Jcr4S09326.20, Jcr4S05421.10, Jcr4S03044.70, Jcr4S01585.20, Jcr4S03599.20, Jcr4S06130.20, Jcr4S03175.10,
Jcr4S18537.10, Jcr4S02217.30, Jcr4S09390.30, Jcr4S20461.10, Jcr4S07215.60, Jcr4S19594.10, Jcr4S06166.40, Jcr4S09709.30, Jcr4S00300.150, Jcr4S26863.30, Jcr4S19208.20, Jcr4S18465.10, Jcr4S00043.120, Jcr4S04739.40, Jcr4S04641.30, Jcr4S01830.20, Jcr4S26071.10, Jcr4S05602.20, Jcr4S20310.10, Jcr4S03567.10, Jcr4U30631.10, Jcr4S00095.60, Jcr4S00964.10, Jcr4S15017.10, Jcr4U38046.10,
Jcr4S08110.20, Jcr4S10383.10, Jcr4S01658.20, Jcr4S02875.40, Jcr4S00729.70, Jcr4S03055.60, Jcr4S06351.40, Jcr4S04012.10, Jcr4S00049.80, Jcr4S00149.30, Jcr4S00043.140, Jcr4S06076.30, Jcr4S00605.40, Jcr4U31132.10, Jcr4U34329.10, Jcr4S13467.10, Jcr4S00472.140, Jcr4S02824.20, Jcr4S28299.10, Jcr4U29642.10, Jcr4S04038.20, Jcr4S14191.10, Jcr4S07860.20, Jcr4S27065.20, Jcr4S01003.90,
Jcr4S24868.10, Jcr4S00098.10, Jcr4S14076.10, Jcr4S04626.30, Jcr4S07079.20, Jcr4S07322.20, Jcr4S00617.60, Jcr4S09352.40, Jcr4S27020.10, Jcr4S01100.10, Jcr4S05444.20, Jcr4S08282.50, Jcr4S01937.10, Jcr4S00247.50, Jcr4S02843.140, Jcr4U35770.10, Jcr4S20440.10, Jcr4S08221.20, Jcr4U38946.10, Jcr4S00542.60, Jcr4S08032.20, Jcr4S00346.100, Jcr4S01749.30, Jcr4S05515.20, Jcr4U31839.10,
Jcr4S04071.10, Jcr4S01674.10, Jcr4S02039.50, Jcr4S00497.10, Jcr4S17027.20, Jcr4S13023.20, Jcr4U32014.10, Jcr4S20337.10, Jcr4S00703.10, Jcr4S00038.160, Jcr4S02898.60, Jcr4S00218.30, Jcr4S04545.50, Jcr4S18400.10, Jcr4S06153.10, Jcr4S17776.10, Jcr4U29194.10, Jcr4U31035.10, Jcr4S00150.170, Jcr4S18464.10, Jcr4S00805.80, Jcr4S05989.50, Jcr4U28864.10, Jcr4S02590.30, Jcr4S13048.10,
Jcr4S02764.10, Jcr4S20089.10, Jcr4S11114.10, Jcr4S09689.20, Jcr4S09110.20, Jcr4S11216.10, Jcr4S06436.20, Jcr4S01104.10, Jcr4S12031.10, Jcr4S26831.10, Jcr4S12728.20, Jcr4S03310.10, Jcr4S11063.10, Jcr4S00150.160, Jcr4S02871.10, Jcr4S03043.30, Jcr4U30906.10, Jcr4S09894.10, Jcr4U30765.20, Jcr4U29353.30, Jcr4S02821.10, Jcr4S02762.60, Jcr4S02785.30, Jcr4S03870.50, Jcr4S01650.120,
Jcr4S11831.10, Jcr4S04540.20, Jcr4S01171.60, Jcr4S00686.90, Jcr4S00037.100, Jcr4S00024.20, Jcr4S08249.10, Jcr4S03991.20, Jcr4S03396.40, Jcr4S27117.10, Jcr4U30858.10, Jcr4S17501.10, Jcr4S08416.20, Jcr4U31678.20, Jcr4U36438.10, Jcr4S00441.10, Jcr4U29165.10, Jcr4S01123.10, Jcr4S16845.20, Jcr4U30739.10, Jcr4S00505.10, Jcr4S08445.10, Jcr4U31541.10, Jcr4S00170.160, Jcr4S00535.90,
Jcr4S03971.40, Jcr4S00377.20, Jcr4S20546.30, Jcr4S00105.10, Jcr4S00098.190, Jcr4S00139.60, Jcr4S00003.190, Jcr4S13815.50, Jcr4S00106.140, Jcr4S07504.10, Jcr4S28294.20, Jcr4S08896.10, Jcr4S00013.150, Jcr4S03384.70, Jcr4S00072.20, Jcr4S01735.10, Jcr4S22678.10, Jcr4S03473.10, Jcr4S06926.10, Jcr4S13352.20, Jcr4S01796.20, Jcr4S14402.10, Jcr4S00892.40, Jcr4S02510.10, Jcr4S00058.30,
Jcr4S11315.10, Jcr4S21060.10, Jcr4S00921.30, Jcr4S27392.10, Jcr4U29202.10, Jcr4S16521.20, Jcr4S06017.20, Jcr4S02351.40, Jcr4S16348.10, Jcr4S10970.30, Jcr4S00135.160, Jcr4S13537.30, Jcr4S26961.20, Jcr4S07152.20, Jcr4S00409.80, Jcr4S16456.10, Jcr4S00240.150, Jcr4S24899.10, Jcr4S01651.10, Jcr4S00781.60, Jcr4S01627.10, Jcr4S08327.40, Jcr4S03141.30, Jcr4S03069.30, Jcr4U31502.10,
Jcr4S00202.80, Jcr4S00297.90, Jcr4S00011.220, Jcr4U29024.10, Jcr4S26809.30, Jcr4S13821.10, Jcr4U29044.10, Jcr4S02780.20, Jcr4S00531.10, Jcr4U29121.10, Jcr4S12440.20, Jcr4S07899.20, Jcr4S15371.10, Jcr4S04614.20, Jcr4U30675.20, Jcr4S14468.20, Jcr4S08880.10, Jcr4S20820.10, Jcr4S02140.30, Jcr4S26626.30, Jcr4S07989.20, Jcr4S00829.20, Jcr4S02169.40, Jcr4S21331.10, Jcr4S00655.50,
Jcr4S01879.50, Jcr4S01286.80, Jcr4S04185.40, Jcr4S01279.10, Jcr4S02344.10, Jcr4S00210.50, Jcr4S05005.10, Jcr4S00476.80, Jcr4S04736.50, Jcr4S02942.60, Jcr4S05357.10, Jcr4S00090.80, Jcr4S06317.10, Jcr4S01230.40, Jcr4U31024.10, Jcr4S07598.20, Jcr4S11606.50, Jcr4S12959.20, Jcr4S14674.20, Jcr4S09175.20, Jcr4S21443.20, Jcr4S19731.20, Jcr4S10246.10, Jcr4S13058.40, Jcr4S00013.80,
Jcr4S21963.10, Jcr4S01317.60, Jcr4S03748.90, Jcr4S01523.40
